A KEGG organism pathway
Organism: Paenibacillus barcinonensis (Prokaryotes > Bacteria > Bacilli > Paenibacillus)
The steps and any description are KEGG's general ones. This genome's genes are matched to them by orthology.

Reaction sequence 1
Step 1: D-Glucose 1-phosphate => UDP-glucose. UTP + D-Glucose 1-phosphate <=> Diphosphate + UDP-glucose (R00289, EC 2.7.7.9). Catalysed by UTP--glucose-1-phosphate uridylyltransferase: galU (HUB98_23175), galU (HUB98_13915).
Step 2: UDP-glucose => Amylose. UDP-glucose + Amylose <=> UDP + Amylose (R00292, EC 2.4.1.11). Catalysed by glycogen synthase: HUB98_11240.
Step 3: From the substrate of step 1: D-Glucose 1-phosphate => ADP-glucose. ATP + D-Glucose 1-phosphate <=> Diphosphate + ADP-glucose (R00948, EC 2.7.7.27). Catalysed by glucose-1-phosphate adenylyltransferase: HUB98_00025, glgD (HUB98_00030), HUB98_03340.
Step 4: ADP-glucose => Amylose. ADP-glucose + Amylose <=> ADP + Amylose (R02421, EC 2.4.1.21). Catalysed by starch synthase: glgA (HUB98_03330).
Step 5: Amylose <=> Starch (R02110, EC 2.4.1.18). Catalysed by 1,4-alpha-glucan branching enzyme: glgB (HUB98_03335).

Reaction sequence 2
Step 1: Starch => D-Glucose 1-phosphate. Starch + Orthophosphate <=> Amylose + D-Glucose 1-phosphate (R02111, EC 2.4.1.1). Catalysed by glycogen phosphorylase: HUB98_00035; pullulanase: pulA (HUB98_10295), pulA (HUB98_10300).
Step 2: D-Glucose 1-phosphate <=> D-Glucose 6-phosphate (R08639, EC 5.4.2.2). Catalysed by phosphoglucomutase: HUB98_14310.

Further reactions
  D-Glucose => D-Glucose 6-phosphate. ATP + D-Glucose <=> ADP + D-Glucose 6-phosphate (R00299, EC 2.7.1.2). Catalysed by glucokinase: HUB98_02055, HUB98_17925.
  D-Glucose 6-phosphate <=> D-Fructose 6-phosphate (R00771, EC 5.3.1.9). Catalysed by glucose-6-phosphate isomerase: HUB98_23780.
  alpha,alpha'-Trehalose 6-phosphate => D-Glucose + D-Glucose 6-phosphate. H2O + alpha,alpha'-Trehalose 6-phosphate <=> D-Glucose + D-Glucose 6-phosphate (R00837, EC 3.2.1.93). Catalysed by trehalose-6-phosphate hydrolase: treC (HUB98_00065).
  alpha,alpha-Trehalose => alpha,alpha'-Trehalose 6-phosphate. alpha,alpha-Trehalose + Protein N(pi)-phospho-L-histidine <=> alpha,alpha'-Trehalose 6-phosphate + Protein histidine (R02780, EC 2.7.1.201). Catalysed by trehalose PTS system EIIBC or EIIBCA component: treP (HUB98_00070).
  Cellulose => Cellobiose. Cellulose + H2O <=> Cellulose + Cellobiose (R02886, EC 3.2.1.91). Catalysed by cellulose 1,4-beta-cellobiosidase: HUB98_22110.
  Cellobiose => D-Glucose. Cellobiose + H2O <=> 2 D-Glucose (R00306, EC 3.2.1.21). Catalysed by beta-glucosidase: HUB98_18220, HUB98_18285, HUB98_25555, bglX (HUB98_02470), HUB98_07410, HUB98_11685, HUB98_15000; beta-glucosidase: HUB98_12900.
  Cellobiose => 6-Phospho-beta-D-glucosyl-(1,4)-D-glucose. Protein N(pi)-phospho-L-histidine + Cellobiose <=> Protein histidine + 6-Phospho-beta-D-glucosyl-(1,4)-D-glucose (R11172, EC 2.7.1.205). Catalysed by cellobiose PTS system EIIA component: HUB98_02460; cellobiose PTS system EIIB component: HUB98_02455; cellobiose PTS system EIIC component: HUB98_02465.
  6-Phospho-beta-D-glucosyl-(1,4)-D-glucose => D-Glucose 6-phosphate + D-Glucose. 6-Phospho-beta-D-glucosyl-(1,4)-D-glucose + H2O <=> D-Glucose + D-Glucose 6-phosphate (R00839, EC 3.2.1.86). Catalysed by 6-phospho-beta-glucosidase: ascB (HUB98_00655), HUB98_00800, ascB (HUB98_01760), HUB98_01865, ascB (HUB98_04300), HUB98_09710, HUB98_09715, HUB98_10185.
  Cellulose => Cellodextrin. Cellulose + H2O <=> Cellulose + Cellodextrin (R11307, EC 3.2.1.4). Catalysed by endoglucanase: HUB98_22665, HUB98_01500, HUB98_28875.
  Cellodextrin => Cellobiose + D-Glucose. Cellodextrin + (n-2) H2O <=> (n-2) D-Glucose + Cellobiose (R02887, EC 3.2.1.21). Catalysed by beta-glucosidase: HUB98_18220, HUB98_18285, HUB98_25555, bglX, HUB98_07410, HUB98_11685, HUB98_15000; beta-glucosidase: HUB98_12900.
  Cellodextrin <=> Cellobiose (R11308, EC 3.2.1.4, 3.2.1.91). Catalysed by endoglucanase: HUB98_22665, HUB98_01500, HUB98_28875; cellulose 1,4-beta-cellobiosidase: HUB98_22110.
  Starch <=> Dextrin + Maltose (R02112, EC 3.2.1.1, 3.2.1.133). Catalysed by alpha-amylase: HUB98_15220; cyclomaltodextrinase / maltogenic alpha-amylase / neopullulanase: HUB98_19805.
  Maltose => D-Glucose. Maltose + H2O <=> 2 D-Glucose (R00028, EC 3.2.1.20). Catalysed by alpha-glucosidase: HUB98_02220.
  Maltose 6'-phosphate => Maltose. Maltose 6'-phosphate + H2O <=> Maltose + Orthophosphate (R10486, EC 3.1.3.90). Catalysed by maltose 6'-phosphate phosphatase: HUB98_18475.
  Dextrin => D-Glucose. Dextrin + H2O <=> D-Glucose + Dextrin (R01791, EC 3.2.1.10). Catalysed by oligo-1,6-glucosidase: HUB98_00050.
  Cyclomaltodextrin => Maltodextrin. Cyclomaltodextrin + H2O <=> Maltodextrin (R03122, EC 3.2.1.54). Catalysed by cyclomaltodextrinase / maltogenic alpha-amylase / neopullulanase: HUB98_19805.
  Maltodextrin => Maltose. Maltodextrin + H2O <=> Maltose (R11262, EC 3.2.1.1, 3.2.1.133). Catalysed by alpha-amylase: HUB98_15220; cyclomaltodextrinase / maltogenic alpha-amylase / neopullulanase: HUB98_19805.
  Sucrose => D-Glucose + D-Fructose. Sucrose + H2O <=> D-Fructose + D-Glucose (R00801, EC 3.2.1.10, 3.2.1.20, 3.2.1.26). Catalysed by oligo-1,6-glucosidase: HUB98_00050; alpha-glucosidase: HUB98_02220; beta-fructofuranosidase: HUB98_00005, HUB98_00635.
  D-Fructose => D-Fructose 6-phosphate. ATP + D-Fructose <=> ADP + D-Fructose 6-phosphate (R00760, EC 2.7.1.4). Catalysed by fructokinase: HUB98_25385.
  Sucrose => Sucrose 6-phosphate. Sucrose + Protein N(pi)-phospho-L-histidine <=> Sucrose 6-phosphate + Protein histidine (R00811, EC 2.7.1.211). Catalysed by sucrose PTS system EIIBCA or EIIBC component: HUB98_00640.
  Sucrose 6-phosphate => D-Fructose + D-Glucose 6-phosphate. Sucrose 6-phosphate + H2O <=> D-Fructose + D-Glucose 6-phosphate (R03921, EC 3.2.1.26). Catalysed by beta-fructofuranosidase: HUB98_00005, HUB98_00635.
  Isomaltose => D-Glucose. Isomaltose + H2O <=> alpha-D-Glucose + D-Glucose (R01718, EC 3.2.1.10). Catalysed by oligo-1,6-glucosidase: HUB98_00050.
  beta-D-Glucoside => D-Glucose. beta-D-Glucoside + H2O <=> D-Glucose + ROH (R03527, EC 3.2.1.21). Catalysed by beta-glucosidase: HUB98_18220, HUB98_18285, HUB98_25555, bglX, HUB98_07410, HUB98_11685, HUB98_15000; beta-glucosidase: HUB98_12900.

The pathway described above: Starch and sucrose metabolism - Paenibacillus barcinonensis
KEGG pathway pbac00500
Class: Metabolism > Carbohydrate metabolism

Modules complete in this genome
  Glycogen biosynthesis, glucose-1P => glycogen/starch (M00854)
